One subsystem of EMBL GEMs Meiothermus ruber DSM 1279, a genome-scale metabolic model of Meiothermus ruber DSM 1279: 11 reactions and 12 genes.
The model file names no subsystems; reactions are grouped by the subsystem or pathway that their identifiers have in BiGG, VMH, KEGG or MetaCyc, so a group may be only a fragment of its pathway.

- L-Alanine + Glyoxylate <-> Glycine + Pyruvate in the cytosol. Alanine glyoxylate aminotransferase  irreversible (EC 2.6.1.44), encoded by WP_015586260.1.
- L-Serine + 5,6,7,8-Tetrahydrofolate <-> Glycine + H2O + 5,10-Methylenetetrahydrofolate in the cytosol. Glycine hydroxymethyltransferase, reversible (EC 2.1.2.1), encoded by WP_013015155.1.
- Acetyl-CoA + Glycine <-> L-2-Amino-3-oxobutanoate + CoA in the cytosol. Glycine C-acetyltransferase (EC 2.3.1.37), encoded by WP_013014029.1.
- NADP+ + D-Serine <-> 2-Aminomalonate semialdehyde + H+ + NADPH in the cytosol. D-serine dehydrogenase, encoded by WP_013013400.1.
- NADP+ + L-Serine <-> 2-Aminomalonate semialdehyde + H+ + NADPH in the cytosol. L-serine dehydrogenase (EC 1.1.1.276), encoded by WP_013013400.1 or WP_013014508.1.
- ATP + (R)-Glycerate -> D-Glycerate 2-phosphate + ADP + H+ in the cytosol. Glycerate kinase (EC 2.7.1.31), encoded by WP_013015004.1.
- 3-Phospho-D-glycerate + NAD+ -> 3-Phosphohydroxypyruvate + H+ + NADH in the cytosol. Phosphoglycerate dehydrogenase (EC 1.1.1.95), encoded by WP_013012472.1 or WP_013014710.1.
- 3-Phosphohydroxypyruvate + L-Glutamate -> 2-Oxoglutarate + O-Phospho-L-serine in the cytosol. Phosphoserine transaminase (EC 2.6.1.52), no gene assigned.
- H2O + O-Phospho-L-serine -> Phosphate + L-Serine in the cytosol. Phosphoserine phosphatase (L-serine) (EC 3.1.3.3), encoded by WP_013012424.1.
- L-Serine -> Ammonium + Pyruvate in the cytosol. L-serine deaminase (EC 4.3.1.19), encoded by WP_013014959.1.
- H2O + O2 + Sarcosine -> Formaldehyde + Glycine + Hydrogen peroxide in the cytosol. Sarcosine oxidase (EC 1.5.3.1), encoded by WP_013014297.1 or WP_013014955.1.

Genes: WP_015586260.1, WP_013013400.1, WP_013015155.1, WP_013014029.1, WP_013015004.1, WP_013014508.1, WP_013012472.1, WP_013014710.1, WP_013012424.1, WP_013014297.1, WP_013014955.1, WP_013014959.1

Subsystem: Glycine and Serine Metabolism